# Nitrotoluene degradation - Cytophaga hutchinsonii
KEGG pathway chu00633
Organism: Cytophaga hutchinsonii (Prokaryotes > Bacteria > Bacteroidota > Cytophaga)
Genes are placed on KEGG's reference pathway by orthology. The organism may not use every step.
Class: Metabolism > Xenobiotics biodegradation and metabolism

Reactions
Trinitrotoluene => 4-Hydroxylamino-2,6-dinitrotoluene. Trinitrotoluene + 2 NADPH + 2 H+ <=> 4-Hydroxylamino-2,6-dinitrotoluene + 2 NADP+ + H2O (R08014, EC 1.-.-.-). Catalysed by N-ethylmaleimide reductase: CHU_3487.
Trinitrotoluene => 4-Hydroxylamino-2,6-dinitrotoluene. Trinitrotoluene + 2 NADH + 2 H+ <=> 4-Hydroxylamino-2,6-dinitrotoluene + 2 NAD+ + H2O (R08017, EC 1.-.-.-). Catalysed by N-ethylmaleimide reductase: CHU_3487.
Trinitrotoluene => 2-Hydroxylamino-4,6-dinitrotoluene. Trinitrotoluene + 2 NADH + 2 H+ <=> 2-Hydroxylamino-4,6-dinitrotoluene + 2 NAD+ + H2O (R08042, EC 1.-.-.-). Catalysed by N-ethylmaleimide reductase: CHU_3487.
